Pathway: Vitamin B6 metabolism - Nitrosopumilus sp. K4
KEGG pathway nip00750
Organism: Nitrosopumilus sp. K4 (Prokaryotes > Archaea > Nitrososphaerota > Nitrosopumilus)
Projected from a reference pathway through KEGG orthologs, so not all of it need apply to this organism.
Class: Metabolism > Metabolism of cofactors and vitamins

Reactions:
* D-Ribose 5-phosphate + D-Glyceraldehyde 3-phosphate + L-Glutamine => Pyridoxal phosphate. D-Ribose 5-phosphate + D-Glyceraldehyde 3-phosphate + L-Glutamine <=> Pyridoxal phosphate + L-Glutamate + 3 H2O + Orthophosphate (R10089, EC 4.3.3.6). Catalysed by pyridoxal 5'-phosphate synthase pdxS subunit: pdxS (NsoK4_00950); pyridoxal 5'-phosphate synthase pdxT subunit: pdxT (NsoK4_00955).
* O-Phospho-4-hydroxy-L-threonine => 4-Hydroxy-L-threonine. O-Phospho-4-hydroxy-L-threonine + H2O <=> 4-Hydroxy-L-threonine + Orthophosphate (R05086, EC 4.2.3.1). Catalysed by threonine synthase: NsoK4_00355, thrC (NsoK4_03980).

Modules complete in this genome:
* Pyridoxal phosphate biosynthesis, R5P + glyceraldehyde-3P + glutamine => pyridoxal-P (M00916)
